AGORA2 Bacteroides neonati MS4: Starch and sucrose metabolism
Organism: Bacteroides neonati MS4
13 reactions and 11 genes.

- Maltose + maltotriose => D-glucose + Maltotetraose in the cytosol. Amylomaltase (maltotriose) (EC 2.4.1.25), encoded by TY03_RS14075. MetaNetX MNXR94163.
- H2O + alpha-Methyl-D-glucoside <=> D-glucose + methanol in the cytosol. beta-glucosidase (methyl-alpha-D-glucoside) (EC 3.2.1.21), encoded by TY03_RS02925 or TY03_RS00035 or TY03_RS06460. MetaNetX MNXR94312.
- H2O + beta-Methylglucoside <=> D-glucose + methanol in the cytosol. beta-glucosidase (EC 3.2.1.21), encoded by TY03_RS06460 or TY03_RS00035 or TY03_RS02925. MetaNetX MNXR94313.
- Maltose + phosphate <=> beta D-Glucose 1-phosphate + D-glucose in the cytosol. Maltose phosphorylase (EC 2.4.1.8), encoded by TY03_RS19135 and TY03_RS19135. MetaNetX MNXR93724.
- phosphate + Trehalose <=> beta D-Glucose 1-phosphate + D-glucose in the cytosol. alpha,alpha-Trehalose:orthophosphate beta-D-glucosyltransferase (EC 2.4.1.64), encoded by TY03_RS19135 and TY03_RS19135. MetaNetX MNXR93767.
- Maltose + Maltotetraose => D-glucose + maltopentaose in the cytosol. Amylomaltase (maltotetraose) (EC 2.4.1.25), encoded by TY03_RS14075. MetaNetX MNXR94164.
- Maltose + maltopentaose => D-glucose + Maltohexaose in the cytosol. Amylomaltase (maltopentaose) (EC 2.4.1.25), encoded by TY03_RS14075. MetaNetX MNXR94165.
- Maltose + Maltohexaose => D-glucose + maltoheptaose in the cytosol. Amylomaltase (maltohexaose) (EC 2.4.1.25), encoded by TY03_RS14075. MetaNetX MNXR94166.
- cellobiose + H2O => 2 D-glucose in the cytosol. 1,4-beta-D-Glucan glucohydrolase (EC 3.2.1.21), encoded by TY03_RS00035 or TY03_RS06460 or TY03_RS02925. MetaNetX MNXR6106.
- Glycogen + phosphate => D-Glucose 1-phosphate in the cytosol. glycogen phosphorylase, encoded by TY03_RS11785. MetaNetX MNXR93939.
- H2O + Maltose => 2 D-glucose in the cytosol. Alpha-Glucosidase (EC 3.2.1.20), encoded by TY03_RS08015 or (TY03_RS14970 or TY03_RS03120). KEGG R00028; MetaNetX MNXR101350.
- Acetyl-CoA + Maltose <=> Acetyl-maltose + CoA in the cytosol. maltose O-acetyltransferase (EC 2.3.1.79), encoded by TY03_RS19840. MetaNetX MNXR3392.
- H2O + Trehalose => 2 D-glucose in the cytosol. Alpha, Alpha-Trehalase (EC 3.2.1.28), encoded by TY03_RS05690. KEGG R06103; MetaNetX MNXR95163.